Nitrate reduction (assimilation) in Acinetobacter schindleri NIPH 900

Class: Nitrogen metabolism. Proteins placed by automatic annotation (unreviewed entries).

Other members. Genes: F965_02442 (N8WKB8)
